Glycolysis / Gluconeogenesis in Candidatus Caccopulliclostridium gallistercoris
Subsystem of SRR22360817_bin.1 (ParkinsonLab/Chicken_microbiome), a genome-scale metabolic model of Candidatus Caccopulliclostridium gallistercoris. It holds 5 reactions.
The model file names no subsystems; reactions are grouped by the subsystem or pathway that their identifiers have in BiGG, VMH, KEGG or MetaCyc, so a group may be only a fragment of its pathway.

- ATP + Oxaloacetate <-> ADP + Phosphoenolpyruvate + CO2 in the cytosol. ATP:oxaloacetate carboxy-lyase (transphosphorylating;phosphoenolpyruvate-forming) (EC 4.1.1.49), no gene assigned.
- 2-Phospho-D-glycerate <-> H2O + Phosphoenolpyruvate in the cytosol. 2-phospho-D-glycerate hydro-lyase (phosphoenolpyruvate-forming) (EC 4.2.1.11), no gene assigned.
- NAD + Ethanol <-> H+ + NADH + Acetaldehyde in the cytosol. Ethanol:NAD+ oxidoreductase (EC 1.1.1.1), no gene assigned.
- Glucose-1-phosphate <-> D-glucose-6-phosphate in the cytosol. alpha-D-Glucose 1-phosphate 1,6-phosphomutase (EC 5.4.2.2, 5.4.2.5), no gene assigned.
- ATP + 6-O-phosphonato-beta-D-fructofuranose -> H+ + ADP + 1,6-di-O-phosphonato-beta-D-fructofuranose in the cytosol. ATP:D-fructose-6-phosphate 1-phosphotransferase (EC 2.7.1.11), no gene assigned.